Pathway: Phosphatidylinositol signaling system - Coniophora puteana
KEGG pathway cput04070
Organism: Coniophora puteana (Eukaryotes > Fungi > Basidiomycetes > Agaricomycetes)
Projected from a reference pathway through KEGG orthologs, so not all of it need apply to this organism.
Class: Environmental Information Processing > Signal transduction

## Reactions
1D-myo-Inositol 3-phosphate => myo-Inositol. 1D-myo-Inositol 3-phosphate + H2O <=> myo-Inositol + Orthophosphate (R01187, EC 3.1.3.25). Catalysed by myo-inositol-1(or 4)-monophosphatase: CONPUDRAFT_116411.
myo-Inositol + CDP-diacylglycerol => 1-Phosphatidyl-D-myo-inositol. CDP-diacylglycerol + myo-Inositol <=> CMP + 1-Phosphatidyl-D-myo-inositol (R01802, EC 2.7.8.11). Catalysed by CDP-diacylglycerol--inositol 3-phosphatidyltransferase: CONPUDRAFT_117395.
1-Phosphatidyl-D-myo-inositol => 1,2-Diacyl-sn-glycerol + Inositol 1-phosphate. 1-Phosphatidyl-D-myo-inositol + H2O <=> Inositol 1-phosphate + 1,2-Diacyl-sn-glycerol (R03332, EC 3.1.4.11). Catalysed by phosphatidylinositol phospholipase C, delta: CONPUDRAFT_131189, CONPUDRAFT_138951.
Inositol 1-phosphate => myo-Inositol. Inositol 1-phosphate + H2O <=> myo-Inositol + Orthophosphate (R01185, EC 3.1.3.25). Catalysed by myo-inositol-1(or 4)-monophosphatase: CONPUDRAFT_116411.
Phosphatidate => CDP-diacylglycerol. CTP + Phosphatidate <=> Diphosphate + CDP-diacylglycerol (R01799, EC 2.7.7.41). Catalysed by phosphatidate cytidylyltransferase: CONPUDRAFT_89254, CONPUDRAFT_152382.
1-Phosphatidyl-D-myo-inositol => 1-Phosphatidyl-1D-myo-inositol 4-phosphate. ATP + 1-Phosphatidyl-D-myo-inositol <=> ADP + 1-Phosphatidyl-1D-myo-inositol 4-phosphate (R03361, EC 2.7.1.67). Catalysed by phosphatidylinositol 4-kinase A: CONPUDRAFT_117099; phosphatidylinositol 4-kinase type 2: CONPUDRAFT_52541; phosphatidylinositol 4-kinase B: CONPUDRAFT_87663.
1-Phosphatidyl-1D-myo-inositol 4-phosphate => 1-Phosphatidyl-D-myo-inositol 4,5-bisphosphate. ATP + 1-Phosphatidyl-1D-myo-inositol 4-phosphate <=> ADP + 1-Phosphatidyl-D-myo-inositol 4,5-bisphosphate (R03469, EC 2.7.1.68). Catalysed by 1-phosphatidylinositol-4-phosphate 5-kinase: CONPUDRAFT_108015.
1-Phosphatidyl-D-myo-inositol 4,5-bisphosphate => D-myo-Inositol 1,4,5-trisphosphate + 1,2-Diacyl-sn-glycerol. 1-Phosphatidyl-D-myo-inositol 4,5-bisphosphate + H2O <=> D-myo-Inositol 1,4,5-trisphosphate + 1,2-Diacyl-sn-glycerol (R03435, EC 3.1.4.11). Catalysed by phosphatidylinositol phospholipase C, delta: CONPUDRAFT_131189, CONPUDRAFT_138951.
myo-Inositol 4-phosphate => myo-Inositol. myo-Inositol 4-phosphate + H2O <=> myo-Inositol + Orthophosphate (R01186, EC 3.1.3.25). Catalysed by myo-inositol-1(or 4)-monophosphatase: CONPUDRAFT_116411.
1D-myo-Inositol 1,3,4,6-tetrakisphosphate => 1D-myo-Inositol 1,3,4,5,6-pentakisphosphate. ATP + 1D-myo-Inositol 1,3,4,6-tetrakisphosphate <=> ADP + 1D-myo-Inositol 1,3,4,5,6-pentakisphosphate (R03478, EC 2.7.1.140). Catalysed by inositol-polyphosphate multikinase: CONPUDRAFT_150480.
1D-myo-Inositol 1,3,4,5,6-pentakisphosphate => Phytic acid. Phytic acid + ADP <=> 1D-myo-Inositol 1,3,4,5,6-pentakisphosphate + ATP (R05202, EC 2.7.1.158). Catalysed by inositol-pentakisphosphate 2-kinase: CONPUDRAFT_134729.
Phytic acid => 1-Diphosinositol pentakisphosphate. ATP + Phytic acid <=> ADP + 1-Diphosinositol pentakisphosphate (R05799, EC 2.7.4.24). Catalysed by inositol-hexakisphosphate/diphosphoinositol-pentakisphosphate 1-kinase: CONPUDRAFT_110890.
1-Diphosinositol pentakisphosphate => 1D-myo-Inositol 1,5-bis(diphosphate) 2,3,4,6-tetrakisphosphate. ATP + 1-Diphosinositol pentakisphosphate <=> ADP + 1D-myo-Inositol 1,5-bis(diphosphate) 2,3,4,6-tetrakisphosphate (R10548, EC 2.7.4.21). Catalysed by inositol-hexakisphosphate 5-kinase: CONPUDRAFT_165111.
Phytic acid => 5-PP-InsP5. ATP + Phytic acid <=> ADP + 5-PP-InsP5 (R09087, EC 2.7.4.21). Catalysed by inositol-hexakisphosphate 5-kinase: CONPUDRAFT_165111.
5-PP-InsP5 => 1D-myo-Inositol 1,5-bis(diphosphate) 2,3,4,6-tetrakisphosphate. ATP + 5-PP-InsP5 <=> ADP + 1D-myo-Inositol 1,5-bis(diphosphate) 2,3,4,6-tetrakisphosphate (R08964, EC 2.7.4.24). Catalysed by inositol-hexakisphosphate/diphosphoinositol-pentakisphosphate 1-kinase: CONPUDRAFT_110890.
1D-myo-Inositol 1,3,4,5-tetrakisphosphate => 1D-myo-Inositol 1,3,4,5,6-pentakisphosphate. ATP + 1D-myo-Inositol 1,3,4,5-tetrakisphosphate <=> ADP + 1D-myo-Inositol 1,3,4,5,6-pentakisphosphate (R10953, EC 2.7.1.151). Catalysed by inositol-polyphosphate multikinase: CONPUDRAFT_150480.
D-myo-Inositol 1,4,5-trisphosphate => 1D-myo-Inositol 1,4,5,6-tetrakisphosphate. ATP + D-myo-Inositol 1,4,5-trisphosphate <=> ADP + 1D-myo-Inositol 1,4,5,6-tetrakisphosphate (R05800, EC 2.7.1.151). Catalysed by inositol-polyphosphate multikinase: CONPUDRAFT_150480.
1D-myo-Inositol 1,4,5,6-tetrakisphosphate => 1D-myo-Inositol 1,3,4,5,6-pentakisphosphate. ATP + 1D-myo-Inositol 1,4,5,6-tetrakisphosphate <=> ADP + 1D-myo-Inositol 1,3,4,5,6-pentakisphosphate (R05801, EC 2.7.1.151). Catalysed by inositol-polyphosphate multikinase: CONPUDRAFT_150480.
1-Phosphatidyl-D-myo-inositol 4,5-bisphosphate => 1-Phosphatidyl-1D-myo-inositol 4-phosphate. 1-Phosphatidyl-D-myo-inositol 4,5-bisphosphate + H2O <=> 1-Phosphatidyl-1D-myo-inositol 4-phosphate + Orthophosphate (R04404, EC 3.1.3.36). Catalysed by inositol polyphosphate 5-phosphatase INPP5B/F: CONPUDRAFT_144843; synaptojanin: CONPUDRAFT_81632.
1-Phosphatidyl-1D-myo-inositol 3-phosphate => 1-Phosphatidyl-D-myo-inositol. 1-Phosphatidyl-1D-myo-inositol 3-phosphate + H2O <=> 1-Phosphatidyl-D-myo-inositol + Orthophosphate (R03363, EC 3.1.3.67). Catalysed by phosphatidylinositol-3,4,5-trisphosphate 3-phosphatase and dual-specificity protein phosphatase PTEN: CONPUDRAFT_139208.
1-Phosphatidyl-D-myo-inositol => 1-Phosphatidyl-1D-myo-inositol 3-phosphate. ATP + 1-Phosphatidyl-D-myo-inositol <=> ADP + 1-Phosphatidyl-1D-myo-inositol 3-phosphate (R03362, EC 2.7.1.137). Catalysed by phosphatidylinositol 3-kinase: CONPUDRAFT_100031.
1-Phosphatidyl-1D-myo-inositol 3-phosphate => 1-Phosphatidyl-1D-myo-inositol 3,5-bisphosphate. ATP + 1-Phosphatidyl-1D-myo-inositol 3-phosphate <=> ADP + 1-Phosphatidyl-1D-myo-inositol 3,5-bisphosphate (R05802, EC 2.7.1.150). Catalysed by 1-phosphatidylinositol-3-phosphate 5-kinase: CONPUDRAFT_134413.
1-Phosphatidyl-1D-myo-inositol 3,5-bisphosphate => 1-Phosphatidyl-1D-myo-inositol 5-phosphate. 1-Phosphatidyl-1D-myo-inositol 3,5-bisphosphate + H2O <=> 1-Phosphatidyl-1D-myo-inositol 5-phosphate + Orthophosphate (R10928, EC 3.1.3.95). Catalysed by myotubularin-related protein 6/7/8: CONPUDRAFT_97388.
Phosphatidylinositol-3,4,5-trisphosphate => 1-Phosphatidyl-D-myo-inositol 4,5-bisphosphate. Phosphatidylinositol-3,4,5-trisphosphate + H2O <=> 1-Phosphatidyl-D-myo-inositol 4,5-bisphosphate + Orthophosphate (R04513, EC 3.1.3.67). Catalysed by phosphatidylinositol-3,4,5-trisphosphate 3-phosphatase and dual-specificity protein phosphatase PTEN: CONPUDRAFT_139208.
Phosphatidylinositol-3,4,5-trisphosphate => 1-Phosphatidyl-1D-myo-inositol 3,4-bisphosphate. Phosphatidylinositol-3,4,5-trisphosphate + H2O <=> 1-Phosphatidyl-1D-myo-inositol 3,4-bisphosphate + Orthophosphate (R09827, EC 3.1.3.36). Catalysed by inositol polyphosphate 5-phosphatase INPP5B/F: CONPUDRAFT_144843; synaptojanin: CONPUDRAFT_81632.
1-Phosphatidyl-1D-myo-inositol 4-phosphate => 1,2-Diacyl-sn-glycerol + 1D-myo-Inositol 1,4-bisphosphate. 1-Phosphatidyl-1D-myo-inositol 4-phosphate + H2O <=> 1D-myo-Inositol 1,4-bisphosphate + 1,2-Diacyl-sn-glycerol (R10952, EC 3.1.4.11). Catalysed by phosphatidylinositol phospholipase C, delta: CONPUDRAFT_131189, CONPUDRAFT_138951.
1-Phosphatidyl-1D-myo-inositol 4-phosphate => 1-Phosphatidyl-D-myo-inositol. 1-Phosphatidyl-1D-myo-inositol 4-phosphate + H2O <=> 1-Phosphatidyl-D-myo-inositol + Orthophosphate (R11680, EC 3.1.3.-). Catalysed by phosphatidylinositol 4-phosphatase: CONPUDRAFT_114667; phosphatidylinositol 4-phosphatase: CONPUDRAFT_134795.
1-Phosphatidyl-D-myo-inositol => 1-Phosphatidyl-1D-myo-inositol 5-phosphate. ATP + 1-Phosphatidyl-D-myo-inositol <=> ADP + 1-Phosphatidyl-1D-myo-inositol 5-phosphate (R10951, EC 2.7.1.150). Catalysed by 1-phosphatidylinositol-3-phosphate 5-kinase: CONPUDRAFT_134413.

## Other genes on the map
CONPUDRAFT_82294: hypothetical protein [K02677; EC 2.7.11.13]
CONPUDRAFT_139891: calmodulin [K02183]
CONPUDRAFT_111890: myosin regulatory light chain cdc4 [K02183]
